Acetoin degradation in Geodermatophilus aquaeductus

Class: Ketone degradation. Proteins placed by automatic annotation (unreviewed entries).

Other members. Genes: SAMN06273567_10611 (A0A521ETG0)
